# Coenzyme metabolism > prenylquinone biosynthesis > 4-hydroxybenzoate biosynthesis

Organism: Acer truncatum
Source: MapMan bin assignment (PLAZA 5.0)

Coenzyme metabolism > prenylquinone biosynthesis > 4-hydroxybenzoate biosynthesis > p-coumarate:CoA ligase (4CL) (3):
- Atru.chr1.2759
- Atru.chr7.672
- Atru.chr12.1969

Identifier: 7.8.1
Parent bin: Coenzyme metabolism > prenylquinone biosynthesis
Child terms with annotated genes: Coenzyme metabolism > prenylquinone biosynthesis > 4-hydroxybenzoate biosynthesis > p-coumarate:CoA ligase (4CL) (3)
